One subsystem of AGORA2 Vibrio mimicus VM603, a genome-scale metabolic model of Vibrio mimicus VM603, version 2.01: 9 reactions and 12 genes.

1. Adenosine phosphosulfate reductase (Menaquinol), EC 1.8.4.8
   Menaquinol 8 + Phosphoadenosine phosphosulfate → 2 H+ + Menaquinone 8 + adenosine 3,5-bismonophosphate(4-) + Sulfite  (cytosol)
   Genes: 671074.4.2233_12.peg

2. sulfite reductase (NADPH2), EC 1.8.1.2
   5 H+ + 3 NADPH + Sulfite → 3 H2O + Hydrogen sulfide + 3 NADP+  (cytosol)
   Genes: 671074.4.2234_14.peg or 671074.4.2235_15.peg

3. Thiosulfate Sulfurtransferase, EC 2.8.1.1
   hydrogen cyanide + thiosulfate(2-) ⇌ H+ + Sulfite + thiocyanate  (cytosol)
   Genes: VMB_RS0119825

4. thiol-containing-reductant:hydroperoxide oxidoreductase
   2 Aryl thiol + Hydroperoxide ⇌ H2O + alcohol + Oxidized thiol-containing reductant (R-S-S-R)  (cytosol)
   Genes: bcp [WP_001094794.1]

5. 2-mercaptoethanesulfonate,acetoacetate:NADP+ oxidoreductase
   Acetoacetate + Coenzyme M + NADP+ ⇌ CO2 + NADPH + 2-(2-Oxopropylthio)ethanesulfonate  (cytosol)
   Genes: WP_000073139.1

6. Sulfoacetaldehyde acetyltransferase, EC 2.3.3.15
   phosphate + Sulfoacetaldehyde → Acetyl phosphate + H+ + Sulfite  (cytosol)
   Genes: VMB_RS00505

7. Sulfate adenyltransferase, EC 2.7.7.4
   ATP + GTP + H2O + sulfate → 5-adenylyl sulfate(2-) + GDP + phosphate + Diphosphate  (cytosol)
   Genes: (VMB_RS08670 or WP_000372746.1) and VMB_RS08665

8. AMP,sulfite:thioredoxin-disulfide oxidoreductase(adenosine-5-phosphosulfate-forming), EC 1.8.4.10
   H2O + Phosphoadenosine phosphosulfate + Reduced thioredoxin → AMP + 2 H+ + phosphate + Sulfite + Oxidized thioredoxin  (cytosol)
   Genes: unknown gene and VMB_RS07740

9. Thioredoxin reductase (EC 1.8.1.9)
   H+ + NADPH + Oxidized thioredoxin ⇌ NADP+ + Reduced thioredoxin  (cytosol)
   Genes: VMB_RS05815

Genes: 671074.4.2233_12.peg, bcp, WP_000073139.1, VMB_RS07740, VMB_RS00505, VMB_RS08670, WP_000372746.1, VMB_RS08665, 671074.4.2234_14.peg, 671074.4.2235_15.peg, VMB_RS0119825, VMB_RS05815

Subsystem: Sulfur metabolism